A KEGG organism pathway
Organism: Sphingomonas lacunae (Prokaryotes > Bacteria > Alphaproteobacteria > Sphingomonas)
Genes are placed on KEGG's reference pathway by orthology. The organism may not use every step.

Reactions:
3-Hydroxy-3-(4-methylpent-3-en-1-yl)glutaryl-CoA => 7-Methyl-3-oxo-6-octenoyl-CoA. 3-Hydroxy-3-(4-methylpent-3-en-1-yl)glutaryl-CoA <=> 7-Methyl-3-oxo-6-octenoyl-CoA + Acetate (R08090, EC 4.1.3.4). Catalysed by hydroxymethylglutaryl-CoA lyase: GV829_00160, GV829_05990.
(2E)-5-Methylhexa-2,4-dienoyl-CoA => 3-Hydroxy-5-methylhex-4-enoyl-CoA. (2E)-5-Methylhexa-2,4-dienoyl-CoA + H2O <=> 3-Hydroxy-5-methylhex-4-enoyl-CoA (R08093, EC 4.2.1.17). Catalysed by enoyl-CoA hydratase: GV829_01420.
cis-2-Methyl-5-isopropylhexa-2,5-dienoyl-CoA => 3-Hydroxy-2,6-dimethyl-5-methylene-heptanoyl-CoA. cis-2-Methyl-5-isopropylhexa-2,5-dienoyl-CoA + H2O <=> 3-Hydroxy-2,6-dimethyl-5-methylene-heptanoyl-CoA (R06411, EC 4.2.1.17). Catalysed by enoyl-CoA hydratase: GV829_01420.
trans-2-Methyl-5-isopropylhexa-2,5-dienoyl-CoA => 3-Hydroxy-2,6-dimethyl-5-methylene-heptanoyl-CoA. trans-2-Methyl-5-isopropylhexa-2,5-dienoyl-CoA + H2O <=> 3-Hydroxy-2,6-dimethyl-5-methylene-heptanoyl-CoA (R06412, EC 4.2.1.17). Catalysed by enoyl-CoA hydratase: GV829_01420.
Citronellyl-CoA => Geranoyl-CoA. Citronellyl-CoA + Acceptor <=> Geranoyl-CoA + Reduced acceptor (R08089, EC 1.3.99.-). Catalysed by citronellyl-CoA dehydrogenase: GV829_00305.

Name of this pathway: Pinene, camphor and geraniol degradation - Sphingomonas lacunae
KEGG pathway slan00907
Class: Metabolism > Metabolism of terpenoids and polyketides
